One subsystem of Gut microbiome atlas model msp_0846, a genome-scale metabolic model of unclassified Cloacibacillus (metagenomic species pangenome msp_0846): 35 reactions.
The model file names no subsystems; reactions are grouped by the subsystem or pathway that their identifiers have in BiGG, VMH, KEGG or MetaCyc, so a group may be only a fragment of its pathway.

1. Palmitate:CoA ligase (AMP-forming), EC 6.2.1.3
   ATP + CoA + H+ + Palmitate → PPi + AMP + Palmitoyl-CoA  (cytosol)

2. (3R)-3-Hydroxybutanoyl-[acyl-carrier-protein] hydro-lyase, EC 4.2.1.58
   (R)-3-Hydroxybutanoyl-[acyl-carrier protein] ⇌ H2O + But-2-enoyl-[acyl-carrier protein]  (cytosol)

3. Butyryl-[acyl-carrier protein]:malonyl-CoA, EC 1.3.1.9, 2.3.1.86
   NADH + H+ + But-2-enoyl-[acyl-carrier protein] → NAD + Butyryl-ACP  (cytosol)

4. butyryl-[acyl-carrier protein]:malonyl-[acyl-carrier-protein], EC 2.3.1.41, 2.3.1.85, 2.3.1.86, 2.3.1.179, 2.3.1.180
   H+ + Butyryl-ACP + Malonyl-acyl-carrierprotein- → CO2 + 3-Oxohexanoyl-[acp] + ACP  (cytosol)

5. (3R)-3-Hydroxyhexanoyl-[acyl-carrier-protein]:NADP+ oxidoreductase, EC 1.1.1.100, 2.3.1.85, 2.3.1.86
   NADPH + H+ + 3-Oxohexanoyl-[acp] → NADP + D-3-Hydroxyhexanoyl-[acp]  (cytosol)

6. (3R)-3-Hydroxybutanoyl-[acyl-carrier-protein] hydro-lyase, EC 2.3.1.85, 2.3.1.86, 4.2.1.58
   D-3-Hydroxyhexanoyl-[acp] ⇌ H2O + (2E)-Hexenoyl-[acp]  (cytosol)

7. Hexanoyl-[acyl-carrier protein]:malonyl-CoA, EC 1.3.1.9, 2.3.1.86
   NADH + H+ + (2E)-Hexenoyl-[acp] → NAD + Hexanoyl-ACP  (cytosol)

8. hexanoyl-[acyl-carrier protein]:malonyl-[acyl-carrier-protein], EC 2.3.1.41, 2.3.1.85, 2.3.1.86, 2.3.1.179, 2.3.1.180
   H+ + Hexanoyl-ACP + Malonyl-acyl-carrierprotein- → CO2 + 3-oxooctanoyl-acp + ACP  (cytosol)

9. (3R)-3-Hydroxyoctanoyl-[acyl-carrier-protein]:NADP+ oxidoreductase, EC 1.1.1.100, 2.3.1.85, 2.3.1.86
   NADPH + H+ + 3-oxooctanoyl-acp → NADP + (R)-3-Hydroxyoctanoyl-[acyl-carrier protein]  (cytosol)

10. (3R)-3-Hydroxybutanoyl-[acyl-carrier-protein] hydro-lyase, EC 2.3.1.85, 2.3.1.86, 4.2.1.58, 4.2.1.59, 4.2.1.61
   (R)-3-Hydroxyoctanoyl-[acyl-carrier protein] ⇌ H2O + (2E)-Octenoyl-[acp]  (cytosol)

11. Octanoyl-[acyl-carrier protein]:malonyl-CoA, EC 1.3.1.9, 2.3.1.86
   NADH + H+ + (2E)-Octenoyl-[acp] → NAD + Octanoyl-ACP  (cytosol)

12. Octanoyl-[acyl-carrier protein]:malonyl-[acyl-carrier-protein], EC 2.3.1.41, 2.3.1.85, 2.3.1.86, 2.3.1.179, 2.3.1.180
   H+ + Octanoyl-ACP + Malonyl-acyl-carrierprotein- → CO2 + 3-oxodecanoyl-acp + ACP  (cytosol)

13. (3R)-3-Hydroxydecanoyl-[acyl-carrier-protein]:NADP+ oxidoreductase, EC 1.1.1.100, 2.3.1.85, 2.3.1.86
   NADPH + H+ + 3-oxodecanoyl-acp → NADP + (R)-3-Hydroxydecanoyl-[acyl-carrier protein]  (cytosol)

14. (3R)-3-Hydroxybutanoyl-[acyl-carrier-protein] hydro-lyase, EC 2.3.1.85, 2.3.1.86, 4.2.1.58, 4.2.1.60, 4.2.1.61
   (R)-3-Hydroxydecanoyl-[acyl-carrier protein] ⇌ H2O + (2E)-Decenoyl-[acp]  (cytosol)

15. Decanoyl-[acyl-carrier protein]:malonyl-CoA, EC 1.3.1.9, 2.3.1.86
   NADH + H+ + (2E)-Decenoyl-[acp] → NAD + Decanoyl-ACP  (cytosol)

16. Decanoyl-[acyl-carrier protein]:malonyl-[acyl-carrier-protein], EC 2.3.1.41, 2.3.1.85, 2.3.1.86, 2.3.1.179, 2.3.1.180
   H+ + Decanoyl-ACP + Malonyl-acyl-carrierprotein- → CO2 + 3-oxododecanoyl-acp + ACP  (cytosol)

17. (3R)-3-Hydroxydodecanoyl-[acyl-carrier-protein]:NADP+ oxidoreductase, EC 1.1.1.100, 2.3.1.85, 2.3.1.86
   NADPH + H+ + 3-oxododecanoyl-acp → NADP + D-3-Hydroxydodecanoyl-[acp]  (cytosol)

18. (3R)-3-Hydroxybutanoyl-[acyl-carrier-protein] hydro-lyase, EC 2.3.1.85, 2.3.1.86, 4.2.1.58, 4.2.1.60, 4.2.1.61
   D-3-Hydroxydodecanoyl-[acp] ⇌ H2O + (2E)-Dodecenoyl-[acp]  (cytosol)

19. Dodecanoyl-[acyl-carrier protein]:malonyl-CoA, EC 1.3.1.9, 2.3.1.86
   NADH + H+ + (2E)-Dodecenoyl-[acp] → NAD + Dodecanoyl-ACP  (cytosol)

20. dodecanoyl-[acyl-carrier-protein]:malonyl-[acyl-carrier-protein], EC 2.3.1.41, 2.3.1.85, 2.3.1.86, 2.3.1.179, 2.3.1.180
   H+ + Dodecanoyl-ACP + Malonyl-acyl-carrierprotein- → CO2 + 3-oxotetradecanoyl-acp + ACP  (cytosol)

21. (3R)-3-Hydroxytetradecanoyl-[acyl-carrier-protein]:NADP+, EC 1.1.1.100, 2.3.1.85, 2.3.1.86
   NADPH + H+ + 3-oxotetradecanoyl-acp → NADP + HMA  (cytosol)

22. (3R)-3-Hydroxypalmitoyl-[acyl-carrier-protein] hydro-lyase, EC 2.3.1.85, 2.3.1.86, 4.2.1.61
   HMA ⇌ H2O + (2E)-Tetradecenoyl-[acp]  (cytosol)

23. Tetradecanoyl-[acyl-carrier protein]:malonyl-CoA, EC 1.3.1.9, 2.3.1.86
   NADH + H+ + (2E)-Tetradecenoyl-[acp] → NAD + Myristoyl-ACP  (cytosol)

24. Tetradecanoyl-[acyl-carrier protein]:malonyl-[acyl-carrier-protein], EC 2.3.1.41, 2.3.1.85, 2.3.1.86, 2.3.1.179, 2.3.1.180
   H+ + Myristoyl-ACP + Malonyl-acyl-carrierprotein- → CO2 + 3-oxohexadecanoyl-acp + ACP  (cytosol)

25. (3R)-3-Hydroxypalmitoyl-[acyl-carrier-protein]:NADP+ oxidoreductase, EC 1.1.1.100, 2.3.1.85, 2.3.1.86
   NADPH + H+ + 3-oxohexadecanoyl-acp → NADP + R-3-hydroxypalmitoyl-acyl-carrierprotein-  (cytosol)

26. (3R)-3-Hydroxypalmitoyl-[acyl-carrier-protein] hydro-lyase, EC 2.3.1.85, 2.3.1.86, 4.2.1.61
   R-3-hydroxypalmitoyl-acyl-carrierprotein- ⇌ H2O + (2E)-Hexadecenoyl-[acp]  (cytosol)

27. Hexadecanoyl-[acyl-carrier protein]:malonyl-CoA, EC 1.3.1.9, 2.3.1.86
   NADH + H+ + (2E)-Hexadecenoyl-[acp] → NAD + hexadecanoyl-acp  (cytosol)

28. Dodecanoyl-[acyl-carrier-protein] hydrolase, EC 3.1.2.21, 3.1.2.14
   H2O + Dodecanoyl-ACP → H+ + ddca + ACP  (cytosol)

29. fatty-acyl-ACP hydrolase, EC 3.1.2.14, 3.1.2.-
   H2O + Decanoyl-ACP → H+ + Decanoate + ACP  (cytosol)

30. fatty-acyl-ACP hydrolase, EC 3.1.2.14, 3.1.2.-
   H2O + Octanoyl-ACP → H+ + octanoate + ACP  (cytosol)

31. (3R)-3-Hydroxybutanoyl-[acyl-carrier protein]:NADP+ oxidoreductase, EC 1.1.1.100, 2.3.1.85, 2.3.1.86
   NADP + (R)-3-Hydroxybutanoyl-[acyl-carrier protein] ⇌ NADPH + H+ + Acetoacetyl-ACP  (cytosol)

32. Acyl-[acyl-carrier-protein]:malonyl-[acyl-carrier-protein], EC 2.3.1.41, 2.3.1.85, 2.3.1.86, 2.3.1.179, 2.3.1.180
   H+ + Malonyl-acyl-carrierprotein- + Acetyl-ACP → CO2 + Acetoacetyl-ACP + ACP  (cytosol)

33. 3oxoacyl-acp reductase (c18:0), EC 1.1.1.100
   NADPH + H+ + 3-Oxostearoyl-[acp] → NADP + 3-Hydroxystearoyl-[acp]  (cytosol)

34. 3hydroxyacyl-acp dehydratase (c18:0), EC 4.2.1.-
   H2O + (2E)-Octadecenoyl-[acp] → 3-Hydroxystearoyl-[acp]  (cytosol)

35. rxn07579, EC 1.3.1.-
   NADH + H+ + (2E)-Octadecenoyl-[acp] → NAD + Stearoyl-[acyl-carrier protein]  (cytosol)

Subsystem: Fatty acid biosynthesis